Organism: Pontibacter virosus. Proteins placed by automatic annotation (unreviewed entries).

Sub-pathway: GDP-L-fucose from GDP-alpha-D-mannose
Step 2 of 2: GDP-L-fucose synthase (EC 1.1.1.271). Genes: fcl (C8E01_1153, A0A2U1AQI6), fcl (C8E01_103306, A0A2U1B175)
  GDP-beta-L-fucose + NADP(+) = GDP-4-dehydro-alpha-D-rhamnose + NADPH + H(+) [RHEA:18885]

Pathway: GDP-L-fucose biosynthesis via de novo pathway (nucleotide-sugar biosynthesis) in Pontibacter virosus.
